Organism: Snodgrassella alvi. Proteins placed by automatic annotation (unreviewed entries).

Sub-pathway: UMP from uracil
Step 1 of 1: uracil phosphoribosyltransferase (EC 2.4.2.9). Genes: upp (BHC54_08505, A0A2N9X5V9)
  UMP + diphosphate = 5-phospho-alpha-D-ribose 1-diphosphate + uracil [RHEA:13017]

Pathway: UMP biosynthesis via salvage pathway (pyrimidine metabolism) in Snodgrassella alvi.
